Organism: Sphingobium scionense. Proteins placed by automatic annotation (unreviewed entries).

Sub-pathway: 5-oxo-4,5-dihydro-2-furylacetate from catechol
Step 3 of 3: muconolactone Delta-isomerase (EC 5.3.3.4). Genes: GGQ90_000847 (A0A7W6LMQ8)
  (S)-muconolactone = (4,5-dihydro-5-oxofuran-2-yl)-acetate [RHEA:12348]

Pathway: beta-ketoadipate pathway (aromatic compound metabolism) in Sphingobium scionense.
